MapMan bin: Multi-process regulation > circadian clock system > evening element regulation > transcriptional co-activator (LNK)
Species: Malus domestica
Database: MapMan bin assignment (PLAZA 5.0)
Identifier: 27.1.6.1
Parent bin: Multi-process regulation > circadian clock system > evening element regulation

Genes assigned to this bin (2):
- MD02G1290900
- MD07G1036600
